Organism: Actinosynnema mirum DSM 43827, genome GCF_000023245.1 (Actinomycetota); 11 of 11 orthologous groups of one pathway present.

- Cdd, Cytidine deaminase (COG0295; EC 3.5.4.5): AMIR_RS31970 (WP_015805134.1, 147 aa)
  (1) cytidine + H2O + H(+) = uridine + NH4(+). (2) 2'-deoxycytidine + H2O + H(+) = 2'-deoxyuridine + NH4(+)
- SsnA, Cytosine deaminase (COG0402; EC 3.5.4.1): AMIR_RS02715 (WP_012783168.1, 399 aa), AMIR_RS14490 (WP_015801715.1, 482 aa), AMIR_RS15250 (WP_015801857.1, 414 aa), AMIR_RS23525 (WP_015803448.1, 490 aa), AMIR_RS31045 (WP_041837149.1, 423 aa), AMIR_RS34800 (WP_015805693.1, 434 aa)
  cytosine + H2O + H(+) = uracil + NH4(+)
- Upp, Uracil phosphoribosyltransferase (COG0035; EC 2.4.2.9): AMIR_RS31870 (WP_015805113.1, 207 aa)
  UMP + diphosphate = 5-phospho-alpha-D-ribose 1-diphosphate + uracil
- PyrR, Uracil phosphoribosyltransferase (COG2065; EC 2.4.2.9): AMIR_RS26010 (WP_015803952.1, 190 aa)
  UMP + diphosphate = 5-phospho-alpha-D-ribose 1-diphosphate + uracil
- Udk, Uridine kinase (COG0572; EC 2.7.1.48): AMIR_RS01035 (WP_012782838.1, 156 aa), AMIR_RS26140 (WP_143761187.1, 196 aa)
  (1) uridine + ATP = UMP + ADP + H(+). (2) cytidine + ATP = CMP + ADP + H(+)
- DeoA, Thymidine phosphorylase (COG0213; EC 2.4.2.4): AMIR_RS23520 (WP_015803447.1, 433 aa), AMIR_RS31965 (WP_015805133.1, 424 aa)
  thymidine + phosphate = 2-deoxy-alpha-D-ribose 1-phosphate + thymine
- NrdB, Ribonucleotide reductase beta subunit (COG0208; EC 1.17.4.1): AMIR_RS15780 (WP_015801958.1, 358 aa), AMIR_RS22160 (WP_015803183.1, 320 aa)
  a 2'-deoxyribonucleoside 5'-diphosphate + [thioredoxin]-disulfide + H2O = a ribonucleoside 5'-diphosphate + [thioredoxin]-dithiol
- NrdA, Ribonucleotide reductase alpha subunit (COG0209; EC 1.17.4.1): AMIR_RS07170 (WP_015800272.1, 948 aa), AMIR_RS15775 (WP_015801957.1, 950 aa)
  a 2'-deoxyribonucleoside 5'-diphosphate + [thioredoxin]-disulfide + H2O = a ribonucleoside 5'-diphosphate + [thioredoxin]-dithiol
- Tdk, Thymidine kinase (COG1435; EC 2.7.1.21): AMIR_RS17010 (WP_041836817.1, 242 aa)
  thymidine + ATP = dTMP + ADP + H(+)
- Udp, Uridine phosphorylase (COG2820; EC 2.4.2.3): AMIR_RS24265 (WP_015803598.1, 260 aa)
  uridine + phosphate = alpha-D-ribose 1-phosphate + uracil
- URH1, Pyrimidine-specific ribonucleoside hydrolase (COG1957; EC 3.2.2.8): AMIR_RS13095 (WP_015801445.1, 320 aa), AMIR_RS30045 (WP_015804754.1, 310 aa)
  a pyrimidine ribonucleoside + H2O = a pyrimidine nucleobase + D-ribose

Pathway or system: Pyrimidine salvage.
